EMBL GEMs Knoellia sinensis KCTC 19936: Anaplerotic Reactions
Organism: Knoellia sinensis KCTC 19936
6 reactions and 7 genes.
The model file names no subsystems; reactions are grouped by the subsystem or pathway that their identifiers have in BiGG, VMH, KEGG or MetaCyc, so a group may be only a fragment of its pathway.

1. Malate synthase, EC 2.3.3.9
   Acetyl-CoA + Glyoxylate + H2O → CoA + H+ + L-Malate  (cytosol)
   Genes: WP_052109428.1

2. Malic enzyme (NAD), EC 1.1.1.39
   L-Malate + NAD+ → CO2 + NADH + Pyruvate  (cytosol)
   Genes: WP_035911528.1

3. Malic enzyme (NADP), EC 1.1.1.40
   L-Malate + NADP+ → CO2 + NADPH + Pyruvate  (cytosol)
   Genes: WP_035911528.1 or WP_035911854.1

4. Inorganic diphosphatase, EC 3.6.1.1
   H2O + Diphosphate → H+ + 2 Phosphate  (cytosol)
   Genes: WP_035913744.1 or WP_035914609.1 or WP_035916316.1

5. Inorganic triphosphatase, EC 3.6.1.25
   H2O + Inorganic triphosphate → H+ + Phosphate + Diphosphate  (cytosol)
   Genes: WP_035913744.1

6. Phosphoenolpyruvate carboxykinase, EC 4.1.1.49
   ATP + Oxaloacetate → ADP + CO2 + Phosphoenolpyruvate  (cytosol)
   Genes: WP_035919316.1

Genes: WP_052109428.1, WP_035911528.1, WP_035911854.1, WP_035913744.1, WP_035914609.1, WP_035916316.1, WP_035919316.1